Pyrimidine synthesis in Photorhabdus luminescens BA1
Subsystem of AGORA2 Photorhabdus luminescens BA1, a genome-scale metabolic model of Photorhabdus luminescens BA1, version 2.01. It holds 22 reactions and 16 genes.
Reactions are grouped by the subsystem they have in other AGORA2 strains.

- 2 ATP + L-glutamine + H2O + Bicarbonate → 2 ADP + Carbamoyl phosphate + L-glutamate + 2 H+ + phosphate in the cytoplasm. Carbamoyl-Phosphate Synthase (Glutamine-Hydrolysing) (EC 6.3.5.5), encoded by BA1DRAFT_RS05835 and BA1DRAFT_RS05830.
- L-aspartate + Carbamoyl phosphate → N-Carbamoyl-L-aspartate + H+ + phosphate in the cytoplasm. aspartate carbamoyltransferase (EC 2.1.3.2), encoded by BA1DRAFT_RS19210.
- (S)-dihydroorotate + H2O ⇌ N-Carbamoyl-L-aspartate + H+ in the cytoplasm. Dihydroorotase (EC 3.5.2.3), encoded by BA1DRAFT_RS02330.
- ATP + L-glutamine + H2O + UTP → ADP + CTP + L-glutamate + 2 H+ + phosphate in the cytoplasm. CTP Synthase (Glutamine) (EC 6.3.4.2), encoded by BA1DRAFT_RS14600.
- (S)-dihydroorotate + Ubiquinone-8 → Orotate + Ubiquinol-8 in the cytoplasm. dihydoorotic acid dehydrogenase (quinone8) (EC 1.3.5.2), encoded by BA1DRAFT_RS11015 or BA1DRAFT_RS18665.
- Orotate + 5-Phospho-alpha-D-ribose 1-diphosphate → Orotidine 5-phosphate + Diphosphate in the cytoplasm. Orotidine-5-phosphate pyrophosphate phosphoribosyltransferase (EC 2.4.2.10), encoded by BA1DRAFT_RS10170.
- (S)-dihydroorotate + Menaquinone 8 → Menaquinol 8 + Orotate in the cytoplasm. dihydroorotic acid (menaquinone-8) (EC 1.3.5.2), encoded by BA1DRAFT_RS18665 or BA1DRAFT_RS11015.
- ATP + Uridine → ADP + H+ + UMP in the cytoplasm. Uridine Kinase (ATP:Uridine) (EC 2.7.1.213, 2.7.1.48), encoded by BA1DRAFT_RS08460.
- Cytidine + dCTP → CMP + dCDP + H+ in the cytoplasm. cytidine kinase (dCTP:Cytidine) (EC 2.7.1.48), encoded by BA1DRAFT_RS08460.
- Cytidine + dUTP → CMP + dUDP + H+ in the cytoplasm. cytidine kinase (dUTP:Cytidine) (EC 2.7.1.48), encoded by BA1DRAFT_RS08460.
- Cytidine + dATP → CMP + dADP + H+ in the cytoplasm. cytidine kinase (dATP:Cytidine) (EC 2.7.1.48), encoded by BA1DRAFT_RS08460.
- Cytidine + dGTP → CMP + dGDP + H+ in the cytoplasm. cytidine kinase (dGTP:Cytidine) (EC 2.7.1.48), encoded by BA1DRAFT_RS08460.
- Cytidine + dTTP → CMP + dTDP + H+ in the cytoplasm. cytidine kinase (dTTP:Cytidine) (EC 2.7.1.48), encoded by BA1DRAFT_RS08460.
- GTP + Uridine → GDP + H+ + UMP in the cytoplasm. uridine kinase (GTP:Uridine) (EC 2.7.1.48), encoded by BA1DRAFT_RS08460.
- ITP(3-) + Uridine → H+ + IDP(3-) + UMP in the cytoplasm. uridine kinase (ITP:Uridine) (EC 2.7.1.48), encoded by BA1DRAFT_RS08460.
- Uridine + UTP → H+ + UDP + UMP in the cytoplasm. uridine kinase (UTP:Uridine) (EC 2.7.1.48), encoded by BA1DRAFT_RS08460.
- dCTP + Uridine → dCDP + H+ + UMP in the cytoplasm. uridine kinase (dCTP:Uridine) (EC 2.7.1.48), encoded by BA1DRAFT_RS08460.
- dUTP + Uridine → dUDP + H+ + UMP in the cytoplasm. uridine kinase (dUTP:Uridine) (EC 2.7.1.48), encoded by BA1DRAFT_RS08460.
- dATP + Uridine → dADP + H+ + UMP in the cytoplasm. uridine kinase (dATP:Uridine) (EC 2.7.1.48), encoded by BA1DRAFT_RS08460.
- dGTP + Uridine → dGDP + H+ + UMP in the cytoplasm. uridine kinase (dGTP:Uridine) (EC 2.7.1.48), encoded by BA1DRAFT_RS08460.
- dTTP + Uridine → dTDP + H+ + UMP in the cytoplasm. uridine kinase (dTTP:Uridine) (EC 2.7.1.48), encoded by BA1DRAFT_RS08460.
- alpha-D-Ribose 5-phosphate + uracil ⇌ H2O + Pseudouridine 5-phosphate in the cytoplasm. yUMP synthetase (EC 4.2.1.70), encoded by (BA1DRAFT_RS04485 and BA1DRAFT_RS10765) or (BA1DRAFT_RS18915 and BA1DRAFT_RS05780 and unknown gene and BA1DRAFT_RS18495 and BA1DRAFT_RS16745 and BA1DRAFT_RS06670).

Genes: BA1DRAFT_RS19210, BA1DRAFT_RS05835, BA1DRAFT_RS05830, BA1DRAFT_RS14600, BA1DRAFT_RS11015, BA1DRAFT_RS18665, BA1DRAFT_RS02330, BA1DRAFT_RS10170, BA1DRAFT_RS08460, BA1DRAFT_RS04485, BA1DRAFT_RS10765, BA1DRAFT_RS18915, BA1DRAFT_RS05780, BA1DRAFT_RS18495, BA1DRAFT_RS16745, BA1DRAFT_RS06670